A KEGG organism pathway
Organism: Hypericibacter terrae (Prokaryotes > Bacteria > Alphaproteobacteria > Hypericibacter)
Derived from the reference map by orthology, which does not show that the pathway is active here.

[Reaction sequence 1]
1. Propanoyl-CoA => (S)-Methylmalonyl-CoA. ATP + Propanoyl-CoA + HCO3- <=> ADP + Orthophosphate + (S)-Methylmalonyl-CoA (R01859, EC 6.4.1.3). Catalysed by propionyl-CoA carboxylase alpha subunit: FRZ44_29070; propionyl-CoA carboxylase beta subunit: FRZ44_29090.
2. (S)-Methylmalonyl-CoA <=> (R)-Methylmalonyl-CoA. (R)-Methylmalonyl-CoA <=> (S)-Methylmalonyl-CoA (R02765, EC 5.1.99.1). Catalysed by methylmalonyl-CoA/ethylmalonyl-CoA epimerase: FRZ44_24370.
3. (R)-Methylmalonyl-CoA <=> Succinyl-CoA (R00833, EC 5.4.99.2). Catalysed by methylmalonyl-CoA mutase: FRZ44_45170.

[Further reactions]
- Propenoyl-CoA <=> 3-Hydroxypropionyl-CoA. 3-Hydroxypropionyl-CoA <=> Propenoyl-CoA + H2O (R03045, EC 4.2.1.17). Catalysed by enoyl-CoA hydratase: FRZ44_53990.
- 3-Oxopropanoate => Acetyl-CoA. 3-Oxopropanoate + CoA + NAD+ <=> Acetyl-CoA + CO2 + NADH + H+ (R00705, EC 1.2.1.18, 1.2.1.27). Catalysed by malonate-semialdehyde dehydrogenase (acetylating) / methylmalonate-semialdehyde dehydrogenase: mmsA (FRZ44_12790), mmsA (FRZ44_18230).
- 3-Oxopropanoate => Acetyl-CoA. 3-Oxopropanoate + CoA + NADP+ <=> Acetyl-CoA + CO2 + NADPH + H+ (R00706, EC 1.2.1.18). Catalysed by malonate-semialdehyde dehydrogenase (acetylating) / methylmalonate-semialdehyde dehydrogenase: mmsA.
- Propanoyl-CoA <=> Propionyladenylate. Propionyladenylate + CoA <=> AMP + Propanoyl-CoA (R00926, EC 6.2.1.1, 6.2.1.17). Catalysed by acetyl-CoA synthetase: acsA (FRZ44_53100), FRZ44_17020; propionyl-CoA synthetase: FRZ44_41580.
- Propionyladenylate <=> Propanoate. ATP + Propanoate <=> Diphosphate + Propionyladenylate (R01354, EC 6.2.1.1, 6.2.1.17). Catalysed by acetyl-CoA synthetase: acsA, FRZ44_17020; propionyl-CoA synthetase: FRZ44_41580.
- Propanoate <=> Propanoyl-CoA. ATP + Propanoate + CoA <=> ADP + Orthophosphate + Propanoyl-CoA (R00920, EC 6.2.1.13). Catalysed by acetate---CoA ligase (ADP-forming): FRZ44_47730, FRZ44_52830, FRZ44_23890, FRZ44_31080.
- Thiamin diphosphate + 2-Oxobutanoate => 2-(alpha-Hydroxypropyl)thiamine diphosphate. 2-Oxobutanoate + Thiamin diphosphate <=> 2-(alpha-Hydroxypropyl)thiamine diphosphate + CO2 (R10996, EC 1.2.4.4). Catalysed by 2-oxoisovalerate dehydrogenase E1 component: bkdA (FRZ44_43250).
- 2-(alpha-Hydroxypropyl)thiamine diphosphate + Enzyme N6-(lipoyl)lysine <=> Enzyme N6-(S-propyldihydrolipoyl)lysine + Thiamin diphosphate (R10997, EC 1.2.4.4). Catalysed by 2-oxoisovalerate dehydrogenase E1 component: bkdA.
- Enzyme N6-(dihydrolipoyl)lysine => Enzyme N6-(lipoyl)lysine. Enzyme N6-(dihydrolipoyl)lysine + NAD+ <=> Enzyme N6-(lipoyl)lysine + NADH + H+ (R07618, EC 1.8.1.4). Catalysed by dihydrolipoyl dehydrogenase: lpdA (FRZ44_48670), FRZ44_25360.
- Propanoate <=> Propanoyl phosphate. ATP + Propanoate <=> ADP + Propanoyl phosphate (R01353, EC 2.7.2.1). Catalysed by acetate kinase: ackA (FRZ44_11610).
- Propenoyl-CoA => Propanoyl-CoA. Propanoyl-CoA + NADP+ <=> Propenoyl-CoA + NADPH + H+ (R00919, EC 1.3.1.-). Catalysed by acrylyl-CoA reductase (NADPH): FRZ44_39050.
- 3-Oxopropanoate <=> beta-Alanine. L-Alanine + 3-Oxopropanoate <=> Pyruvate + beta-Alanine (R00907, EC 2.6.1.18). Catalysed by beta-alanine--pyruvate transaminase: FRZ44_29650, FRZ44_11690.
- beta-Alanine <=> 3-Oxopropanoate. beta-Alanine + 2-Oxoglutarate <=> 3-Oxopropanoate + L-Glutamate (R00908, EC 2.6.1.19). Catalysed by 4-aminobutyrate aminotransferase: argD (FRZ44_13390), gabT (FRZ44_37460).
- Acetyl-CoA => Malonyl-CoA. ATP + Acetyl-CoA + HCO3- <=> ADP + Orthophosphate + Malonyl-CoA (R00742, EC 6.4.1.2). Catalysed by acetyl-CoA carboxylase, biotin carboxylase subunit: FRZ44_14590; acetyl-CoA carboxylase carboxyl transferase subunit alpha: accA (FRZ44_44900); acetyl-CoA carboxylase biotin carboxyl carrier protein: FRZ44_06510, FRZ44_14600.
- Malonyl-CoA => Acetyl-CoA. Malonyl-CoA <=> Acetyl-CoA + CO2 (R00233, EC 4.1.1.9). Catalysed by malonyl-CoA decarboxylase: FRZ44_47000.
- (S)-Methylmalonate semialdehyde => Propanoyl-CoA. (S)-Methylmalonate semialdehyde + CoA + NAD+ <=> Propanoyl-CoA + CO2 + NADH + H+ (R00935, EC 1.2.1.27). Catalysed by malonate-semialdehyde dehydrogenase (acetylating) / methylmalonate-semialdehyde dehydrogenase: mmsA.
- Succinate <=> Succinyl-CoA. ATP + Succinate + CoA <=> ADP + Orthophosphate + Succinyl-CoA (R00405, EC 6.2.1.5). Catalysed by succinyl-CoA synthetase alpha subunit: FRZ44_32310, FRZ44_48710; succinyl-CoA synthetase beta subunit: sucC (FRZ44_32320), sucC (FRZ44_48720).
- Glycerone phosphate => Methylglyoxal. Glycerone phosphate <=> Methylglyoxal + Orthophosphate (R01016, EC 4.2.3.3). Catalysed by methylglyoxal synthase: mgsA (FRZ44_13460).

This pathway is Propanoate metabolism - Hypericibacter terrae.
KEGG pathway htq00640
Class: Metabolism > Carbohydrate metabolism

[Modules complete in this genome]
- Propanoyl-CoA metabolism, propanoyl-CoA => succinyl-CoA (M00741)
